(S)-allantoin degradation in Pseudomonas moraviensis

Class: Nitrogen metabolism. Proteins placed by automatic annotation (unreviewed entries).

Sub-pathway: (S)-ureidoglycolate from allantoate (aminidohydrolase route)
Step 1 of 1: allantoicase (EC 3.5.3.4). Genes: alc (CKQ80_04765, A0A2A2PG96)
  allantoate + H2O = (S)-ureidoglycolate + urea [RHEA:11016]

Not placed at a step:
Member: ureidoglycolate lyase (EC 4.3.2.3). Genes: allA (CKQ80_04770, A0A2A2PGP8)
  (S)-ureidoglycolate = urea + glyoxylate [RHEA:11304]
